Glycolysis / Gluconeogenesis in unclassified Lachnoclostridium (metagenomic species pangenome msp_0402)
Subsystem of Gut microbiome atlas model msp_0402, a genome-scale metabolic model of unclassified Lachnoclostridium (metagenomic species pangenome msp_0402). It holds 24 reactions.
The model file names no subsystems; reactions are grouped by the subsystem or pathway that their identifiers have in BiGG, VMH, KEGG or MetaCyc, so a group may be only a fragment of its pathway.

reaction | equation | compartment | EC | gene rule | PMID
rxn00247: ATP:oxaloacetate carboxy-lyase (transphosphorylating) | ATP + Oxaloacetate + H+ => ADP + CO2 + Phosphoenolpyruvate | cytosol | 4.1.1.49 | - | -
rxn00148: ATP:pyruvate O2-phosphotransferase | ADP + Phosphoenolpyruvate => ATP + Pyruvate | cytosol | 2.7.1.40 | - | -
rxn00011: pyruvate:thiamin diphosphate acetaldehydetransferase | Pyruvate + TPP + H+ => CO2 + 2-Hydroxyethyl-ThPP | cytosol | 1.2.4.1, 2.2.1.6, 4.1.1.1 | - | -
rxn00499: (S)-Lactate:NAD+ oxidoreductase | NADH + Pyruvate + H+ => NAD + L-Lactate | cytosol | 1.1.1.27 | - | -
rxn13974: pyruvate:ferredoxin 2-oxidoreductase (CoA-acetylating) | CoA + Pyruvate + 2 Oxidizedferredoxin => CO2 + Acetyl-CoA + 2 H+ + 2 Reducedferredoxin | cytosol | 1.2.7.1 | - | -
rxn01871: acetyl-CoA:enzyme N6-(dihydrolipoyl)lysine S-acetyltransferase | Acetyl-CoA + Dihydrolipoamide <=> CoA + S-Acetyldihydrolipoamide | cytosol | 2.3.1.12 | - | -
rxn00459: 2-Phospho-D-glycerate hydro-lyase | 2-Phospho-D-glycerate <=> H2O + Phosphoenolpyruvate | cytosol | 4.2.1.11 | - | -
rxn00536: Ethanol:NADP+ oxidoreductase | NADP + Ethanol <=> NADPH + H+ + Acetaldehyde | cytosol | 1.1.1.2, 1.1.1.71 | - | -
rxn00506: Acetaldehyde:NAD+ oxidoreductase | H2O + NAD + Acetaldehyde => NADH + Acetate + 2 H+ | cytosol | 1.2.1.3, 1.2.1.5 | - | -
rxn00543: Ethanol:NAD+ oxidoreductase | NAD + Ethanol <=> NADH + H+ + Acetaldehyde | cytosol | 1.1.1.1, 1.1.1.71 | - | -
rxn00704: alpha-D-Glucose 1-phosphate 1,6-phosphomutase | Glucose-1-phosphate <=> D-glucose-6-phosphate | cytosol | 5.4.2.2, 5.4.2.5 | - | -
rxn01977: alpha-D-Glucose 6-phosphate ketol-isomerase | D-glucose-6-phosphate <=> beta-D-Glucose 6-phosphate | cytosol | 5.1.3.15, 5.3.1.9 | - | -
rxn02380: beta-D-Glucose 6-phosphate ketol-isomerase | beta-D-Glucose 6-phosphate <=> D-fructose-6-phosphate | cytosol | 5.3.1.9 | - | -
rxn00747: D-Glyceraldehyde-3-phosphate ketol-isomerase | Glyceraldehyde3-phosphate <=> Glycerone-phosphate | cytosol | 5.3.1.1 | - | -
rxn00781: D-Glyceraldehyde-3-phosphate:NAD+ oxidoreductase(phosphorylating) | NAD + Phosphate + Glyceraldehyde3-phosphate <=> NADH + 1,3-Bisphospho-D-glycerate | cytosol | 1.2.1.12, 1.2.1.13, 1.2.1.59 | - | -
rxn01100: ATP:3-phospho-D-glycerate 1-phosphotransferase | ADP + 1,3-Bisphospho-D-glycerate => ATP + H+ + 3-Phosphoglycerate | cytosol | 2.7.2.3 | - | -
rxn01106: 2-Phospho-D-glycerate 2,3-phosphomutase | 2-Phospho-D-glycerate <=> 3-Phosphoglycerate | cytosol | 5.4.2.1, 5.4.2.4 | - | -
rxn01171: alpha-D-Glucose 1-epimerase | D-Glucose <=> beta-D-Glucose | cytosol | 5.1.3.3 | - | -
rxn01169: ATP:D-glucose 6-phosphotransferase | ATP + beta-D-Glucose => ADP + beta-D-Glucose 6-phosphate | cytosol | 2.7.1.1, 2.7.1.2 | - | -
rxn06231: Protein-N(pai)-phosphohistidine:sugar N(pai)-phosphotransferase | D-Glucose + H+ + Protein N-pros-phosphohistidine => D-glucose-6-phosphate + Protein histidine | cytosol | 2.7.1.69 | - | -
rxn06678: Protein-N(pai)-phosphohistidine:sugar N(pai)-phosphotransferase | H+ + Salicin + Protein N-pros-phosphohistidine => Salicin-6P + Protein histidine | cytosol | 2.7.1.69 | - | -
rxn03482: Salicin 6-phosphate glucohydrolase | H2O + Salicin-6P => beta-D-Glucose 6-phosphate + Saligenin | cytosol | 3.2.1.86 | - | -
rxn06860: Protein-N(pai)-phosphohistidine:sugar N(pai)-phosphotransferase | H+ + Ursin + Protein N-pros-phosphohistidine => Arbutin-6P + Protein histidine | cytosol | 2.7.1.69 | - | -
rxn03481: Arbutin 6-phosphate glucohydrolase | H2O + Arbutin-6P => Quinol + beta-D-Glucose 6-phosphate | cytosol | 3.2.1.86 | - | -